Organism: Pontixanthobacter aquaemixtae. Proteins placed by automatic annotation (unreviewed entries).

Member: glutathione gamma-glutamate hydrolase (EC 3.4.19.13); gamma-glutamyltransferase (EC 2.3.2.2). Genes: ggt (GRI41_11515, A0A844ZU98)
  an S-substituted glutathione + H2O = an S-substituted L-cysteinylglycine + L-glutamate [RHEA:59468]
  glutathione + H2O = L-cysteinylglycine + L-glutamate [RHEA:28807]
  an N-terminal (5-L-glutamyl)-[peptide] + an alpha-amino acid = 5-L-glutamyl amino acid + an N-terminal L-alpha-aminoacyl-[peptide] [RHEA:23904]

Pathway: glutathione metabolism (sulfur metabolism) in Pontixanthobacter aquaemixtae.
